L-kynurenine degradation in Sediminibacterium ginsengisoli

Class: Amino-acid degradation. Proteins placed by automatic annotation (unreviewed entries).

Sub-pathway: L-alanine and anthranilate from L-kynurenine
Step 1 of 1: kynureninase (EC 3.7.1.3). Genes: kynU (SAMN04488132_102478, A0A1T4LFU6)
  L-kynurenine + H2O = anthranilate + L-alanine + H(+) [RHEA:16813]
  3-hydroxy-L-kynurenine + H2O = 3-hydroxyanthranilate + L-alanine + H(+) [RHEA:25143]
